Organism: Bradyrhizobium pachyrhizi. Proteins placed by automatic annotation (unreviewed entries).

Sub-pathway: 7,8-diaminononanoate from 8-amino-7-oxononanoate (SAM route)
Step 1 of 1: adenosylmethionine--8-amino-7-oxononanoate transaminase (EC 2.6.1.62). Genes: bioA (GPL21_08810, A0A844SI51)
  (8S)-8-amino-7-oxononanoate + S-adenosyl-L-methionine = S-adenosyl-4-methylsulfanyl-2-oxobutanoate + (7R,8S)-7,8-diammoniononanoate [RHEA:16861]

Sub-pathway: biotin from 7,8-diaminononanoate
Step 1 of 2: dethiobiotin synthase (EC 6.3.3.3). Genes: bioD (GPL21_08815, A0A844SHZ1)
  (7R,8S)-7,8-diammoniononanoate + CO2 + ATP = (4R,5S)-dethiobiotin + ADP + phosphate + 3 H(+) [RHEA:15805]
  (7R,8S)-8-amino-7-(carboxyamino)nonanoate + ATP = (4R,5S)-dethiobiotin + ADP + phosphate + H(+) [RHEA:63684]
Step 2 of 2: biotin synthase (EC 2.8.1.6). Genes: bioB (GPL21_08825, A0A844SDX0)
  (4R,5S)-dethiobiotin + (sulfur carrier)-SH + 2 reduced [2Fe-2S]-[ferredoxin] + 2 S-adenosyl-L-methionine = (sulfur carrier)-H + biotin + 2 5'-deoxyadenosine + 2 L-methionine + 2 oxidized [2Fe-2S]-[ferredoxin] [RHEA:22060]

Pathway: biotin biosynthesis (cofactor biosynthesis) in Bradyrhizobium pachyrhizi.
